phosphate acquisition

Organism: Zea mays CML52
Source: MaizeGDB_E2P2_CML52 E2P2 pathway table (computationally predicted pathway/genome database)

Identifier: PWY-6348
Pathway class: Phosphorus Compound Metabolism
Evidence in the reference record: computational

Summary (from the reference record of this pathway):
General Background Plant growth and development requires macro and micronutrients, some of which are available only from external sources like the soil in which they grow. Phosphorous is one such essential macronutrient, it is usually absorbed and utilized by the plants in the form of phosphate (also known as inorganic phosphate, or Pi) [PMID 18713395]. Many soils are deficient in phosphate, leading to phosphate starvation for plants growing in them. Plants develop several strategies to overcome phosphate limitation, including morphological, biochemical and physiological responses to enhance the acquisition of this vital macronutrient. These combined responses enhance the chances of plants to survive the prospects of phosphate starvation. Due to continous leaching, ancient soils are known to become limited in the availability of phosphate. Once absorbed, the phosphate is utilized inside the cells at optimum cellular concentration for the various developmental and biochemical processes. Phosphate acquisition is a complicated process and has various modified routes. The phosphate homeostasis is maintained by acquisition, limited consumption and effective recycling, when the supply and demand is not equitable. The molecular basis for these strategies is being studied in a number of species [PMID 19168668]. The Gulf Ryegrass is an ideal model plant as it hyperaccumulates phosphate utilizing multiple acquisition and mobilization systems under varying phosphate regimes [PMID 1882180]. In some plants the chief enzymes that partcipate in the transport and recycling of phosphate are developmentally regulated [PMID 12021284]. About This Pathway The Purple Acid Phosphatases (PAP's) are said to play a role in phosphate salvaging when cells are depleted or starved of phosphate and under oxidative stress. Thus PAP's are crucial for the cellular metabolism and energy transduction processes. PAP's have also been isolated from mammalian and fungal sources, although the physiological function of these enzymes has yet to be established [PMID 10510276]. Genes encoding such enzymes are also present in some bacteria, including cyanobacteria, but their role is not clear. It has been suggested that they prevent damage caused by generated by invaded host cells (mycobacteria) or by the light-harvesting complex (cyanobacteria) [PMID 11024303]. However, the enzyme of Burkholderia cenocepacia J2315 is induced by lack of phosphate and excreted from the cell, suggesting it may be involved in phosphate acquisition [PMID 19376213]. The PAP enzymes may exist in two forms: the inactive purple form, where the redox-active iron is in the ferric state, and the active pink form, where the iron is reduced to the ferrous state.The PAP's are expressed in a tissue specific manner and often exist as isozymes [PMID 16244908, 15375722]. The isozymes exhibit variation in molecular structure, substrate specficity and localization. Some PAP's, such as alkaline peroxidase / purple acid phosphatase from Solanum lycopersicum, are multifunctional enzymes that have both a purple acid phosphatase and an alkaline peroxidase function. These enzymes are hypothesized to function in the production of reactive oxygen species (ROS) [PMID 12473124]. The phosphatase and oxygen radical-generating activities of PAP's are functionally independent, similar to those of mammalian PAP [PMID 11890682].

Steps:
1. a phosphate monoester + H2O => an alcohol + phosphate (EC 3.1.3.2; ACID-PHOSPHATASE-RXN)
   enzyme: acid phosphatase, encoded by Zm00019ab010700, Zm00019ab010710, Zm00019ab016070, Zm00019ab038660, Zm00019ab047770, Zm00019ab143030, Zm00019ab145950, Zm00019ab191640, Zm00019ab191700, Zm00019ab192230, Zm00019ab259960, Zm00019ab266760, Zm00019ab271570, Zm00019ab271580, Zm00019ab272370, Zm00019ab282070, Zm00019ab285470, Zm00019ab318490, Zm00019ab333980, Zm00019ab337760, Zm00019ab349120, Zm00019ab365050, Zm00019ab369950, Zm00019ab373670, Zm00019ab393010, Zm00019ab393080, Zm00019ab393100, Zm00019ab397100, Zm00019ab408360

Genes (29): Zm00019ab010700, Zm00019ab010710, Zm00019ab016070, Zm00019ab038660, Zm00019ab047770, Zm00019ab143030, Zm00019ab145950, Zm00019ab191640, Zm00019ab191700, Zm00019ab192230, Zm00019ab259960, Zm00019ab266760, Zm00019ab271570, Zm00019ab271580, Zm00019ab272370, Zm00019ab282070, Zm00019ab285470, Zm00019ab318490, Zm00019ab333980, Zm00019ab337760, Zm00019ab349120, Zm00019ab365050, Zm00019ab369950, Zm00019ab373670, Zm00019ab393010, Zm00019ab393080, Zm00019ab393100, Zm00019ab397100, Zm00019ab408360
